# S-Adenosyl-L-Methionine Biosynthesis (SMP0434944)

Organism: Escherichia coli str. K-12 substr. MG1655
Category: Metabolite Pathway / Metabolic
Propagated by homology from SMP0000857

## Summary
S-adenosyl-L-methionine biosynthesis(SAM) is synthesized in the cytosol of the cell from L-methionine and ATP. This reaction is catalyzed by methionine adenosyltransferase. L methione is taken up from the environment through a complex reaction coupled transport and then proceeds too synthesize the s adenosylmethionine through a adenosylmethionine synthase. S-adenosylmethionine then interacts with a hydrogen ion through an adenosylmethionine decarboxylase resulting in a carbon dioxide and a S-adenosyl 3-methioninamine. This compound interacts with a putrescine through a spermidine synthase resulting in a spermidine, a hydrogen ion and a S-methyl-5'-thioadenosine. The latter compound is degraded by interacting with a water molecule through a 5' methylthioadenosine nucleosidase resulting in an adenine and a S-methylthioribose which is then release into the environment

## Proteins
Beta-lactamase (ampC, P00811)

## Compounds and other labels in the diagram
5'-S-methyl-5'-thioadenosine; 5-Methylthioribose; Acetyl-CoA; Adenine; L-Methionine; Magnesium; N8-Acetylspermidine; Protein; Putrescine; Pyruvic acid; S-Adenosylmethioninamine; S-Adenosylmethionine; Spermidine